EMBL GEMs Corynebacterium falsenii DSM 44353 BL 8171: Glycine, serine and threonine metabolism
Organism: Corynebacterium falsenii DSM 44353 BL 8171
3 reactions and 3 genes.
The model file names no subsystems; reactions are grouped by the subsystem or pathway that their identifiers have in BiGG, VMH, KEGG or MetaCyc, so a group may be only a fragment of its pathway.

reaction | equation | compartment | EC | gene rule | PMID
BETALDHx: Betaine-aldehyde dehydrogenase | Betaine aldehyde + H2O + NAD+ → Glycine betaine + 2 H+ + NADH | cytosol | 1.2.1.8 | LA343_RS08485 | -
CYS: L-cysteine | Hydrogen sulfide + L-Serine → L-Cysteine + H2O | cytosol | 4.2.1.22 | LA343_RS02265 | -
GCCa: Glycine-cleavage complex | Glycine + H+ + Lipoylprotein → CO2 + S Aminomethyldihydrolipoylprotein | cytosol | 1.4.4.2 | gcvP | -